A KEGG organism pathway
Organism: Arcanobacterium pinnipediorum (Prokaryotes > Bacteria > Actinomycetota > Arcanobacterium)
Genes are placed on KEGG's reference pathway by orthology. The organism may not use every step.

Genes
secY (NG665_06695): preprotein translocase subunit SecY [K03076]
secE (NG665_06870): preprotein translocase subunit SecE [K03073]
secG (NG665_04425): preprotein translocase subunit SecG [K03075]
secD (NG665_04125): protein translocase subunit SecD [K03072]
secF (NG665_04130): protein translocase subunit SecF [K03074]
yidC (NG665_08625): membrane protein insertase YidC [K03217]
secA (NG665_01325): preprotein translocase subunit SecA [K03070; EC 7.4.2.8]
ffh (NG665_02790): signal recognition particle protein [K03106; EC 3.6.5.4]
ftsY (NG665_02785): signal recognition particle-docking protein FtsY [K03110]
lepB (NG665_02840): signal peptidase I [K03100; EC 3.4.21.89]
lspA (NG665_03425): signal peptidase II [K03101; EC 3.4.23.36]

This pathway is Protein export - Arcanobacterium pinnipediorum.
KEGG pathway apii03060
Class: Genetic Information Processing > Folding, sorting and degradation

The protein export is the active transport of proteins from the cytoplasm to the exterior of the cell, or to the periplasmic compartment in Gram-negative bacteria. The sec dependent pathway is the general protein export system that transports newly synthesized proteins into or across the cell membrane. The translocation channel is formed from a conserved trimeric membrane protein complex, called the Sec61/SecY complex. The twin-arginine translocation (Tat) pathway is another protein transport system that transports folded proteins in bacteria, archaea, and chloroplasts. Many Tat systems comprise three functionally different membrane proteins, TatA, TatB, and TatC, but TatA and TatE seem to have overlapping functions, with TatA having by far the more important role.
